Organism: Furfurilactobacillus rossiae DSM 15814. Proteins placed by automatic annotation (unreviewed entries).

Member: phosphatidylglycerol--prolipoprotein diacylglyceryl transferase (EC 2.5.1.145). Genes: lgt (FD35_GL001623, A0A0R1RTG6)
  L-cysteinyl-[prolipoprotein] + a 1,2-diacyl-sn-glycero-3-phospho-(1'-sn-glycerol) = an S-1,2-diacyl-sn-glyceryl-L-cysteinyl-[prolipoprotein] + sn-glycerol 1-phosphate + H(+) [RHEA:56712]

Pathway: lipoprotein biosynthesis (diacylglyceryl transfer) (protein modification) in Furfurilactobacillus rossiae DSM 15814.
